Biotin metabolism - Pseudobdellovibrio exovorus
KEGG pathway bex00780
Organism: Pseudobdellovibrio exovorus (Prokaryotes > Bacteria > Bdellovibrionota > Pseudobdellovibrio)
The steps and any description are KEGG's general ones. This genome's genes are matched to them by orthology.
Only part of this genome's gene assignments is listed here.
Class: Metabolism > Metabolism of cofactors and vitamins

Biotin (vitamin H or vitamin B7) is the essential cofactor of biotin-dependent carboxylases, such as pyruvate carboxylase and acetyl-CoA carboxylase. Mammals cannot synthesize biotin, while in bacteria, fungi, and plants it is synthesized from pimelate thioester through different pathways. In E. coli and many organisms, pimelate thioester is derived from malonyl-ACP. The pathway starts with the methylation to malonyl-ACP methyl ester, followed by the fatty acid chain elongation cycle to form pimeloyl-ACP methyl ester, which is then demethylated to form pimeloyl-ACP. Pimeloyl-ACP is converted to biotin through the final four steps in the biotin bicyclic ring assembly, which are conserved among biotin-producing organisms. In B. subtilis, biotin is derived from pimeloyl-ACP formed by oxidative cleavage of long-chain acyl-ACPs. Some bacteria synthesize biotin from pimeloyl-CoA derived from pimelate. Biotin is covalently attached to biotin-dependent carboxylase by biotin protein ligase, also known as holocarboxylase synthase in mammals, to form an active holocarboxylase. After degradation of the biotinylated carboxylase into biocytin, it is further degraded by biotinidase to release free biotin, which is recycled in holocarboxylase synthesis. Biotin is catabolized by beta-oxidation of the valeric acid side chain or oxidation of sulfur in the heterocyclic ring.

Reactions
Malonyl-[acp] methyl ester => 3-Ketoglutaryl-[acp] methyl ester. Malonyl-[acp] methyl ester + Malonyl-[acyl-carrier protein] <=> 3-Ketoglutaryl-[acp] methyl ester + CO2 + Acyl-carrier protein (R10115, EC 2.3.1.179). Catalysed by 3-oxoacyl-[acyl-carrier-protein] synthase II: A11Q_1324.
3-Ketoglutaryl-[acp] methyl ester => 3-Hydroxyglutaryl-[acp] methyl ester. 3-Ketoglutaryl-[acp] methyl ester + NADPH + H+ <=> 3-Hydroxyglutaryl-[acp] methyl ester + NADP+ (R10116, EC 1.1.1.100). Catalysed by 3-oxoacyl-[acyl-carrier protein] reductase: A11Q_1322.
Glutaryl-[acp] methyl ester => 3-Ketopimeloyl-[acp] methyl ester. Glutaryl-[acp] methyl ester + Malonyl-[acyl-carrier protein] <=> 3-Ketopimeloyl-[acp] methyl ester + CO2 + Acyl-carrier protein (R10119, EC 2.3.1.179). Catalysed by 3-oxoacyl-[acyl-carrier-protein] synthase II: A11Q_1324.
3-Ketopimeloyl-[acp] methyl ester => 3-Hydroxypimeloyl-[acp] methyl ester. 3-Ketopimeloyl-[acp] methyl ester + NADPH + H+ <=> 3-Hydroxypimeloyl-[acp] methyl ester + NADP+ (R10120, EC 1.1.1.100). Catalysed by 3-oxoacyl-[acyl-carrier protein] reductase: A11Q_1322.
Biotin => Biotinyl-5'-AMP. ATP + Biotin <=> Diphosphate + Biotinyl-5'-AMP (R01074, EC 6.3.4.15). Catalysed by BirA family transcriptional regulator, biotin operon repressor / biotin---[acetyl-CoA-carboxylase] ligase: A11Q_1828.
Biotinyl-5'-AMP => Holo-[carboxylase]. Biotinyl-5'-AMP + Apo-[carboxylase] <=> AMP + Holo-[carboxylase] (R05145, EC 6.3.4.15). Catalysed by BirA family transcriptional regulator, biotin operon repressor / biotin---[acetyl-CoA-carboxylase] ligase: A11Q_1828.
